MapMan bin: Protein biosynthesis > ribosome biogenesis > large ribosomal subunit (LSU) > LSU processome > pre-60S ribosomal subunit nuclear export > ATP-dependent export factor (MDN1)
Species: Populus trichocarpa
Database: MapMan bin assignment (PLAZA 5.0)
Identifier: 17.1.2.2.2.4
Parent bin: Protein biosynthesis > ribosome biogenesis > large ribosomal subunit (LSU) > LSU processome > pre-60S ribosomal subunit nuclear export

Genes assigned to this bin (1):
- LOC18106995 (midasin)
